A KEGG organism pathway
Organism: Rhodoferax saidenbachensis (Prokaryotes > Bacteria > Betaproteobacteria > Rhodoferax)
Derived from the reference map by orthology, which does not show that the pathway is active here.
Only part of this genome's gene assignments is listed here.

Reactions
  Thiamin monophosphate => Thiamin diphosphate. ATP + Thiamin monophosphate <=> ADP + Thiamin diphosphate (R00617, EC 2.7.4.16). Catalysed by thiamine-monophosphate kinase: RS694_02315.
  Thiamin diphosphate => Thiamin triphosphate. Thiamin diphosphate + ADP <=> Thiamin triphosphate + AMP (R11319, EC 2.7.4.3). Catalysed by adenylate kinase: RS694_08215.
  D-Glyceraldehyde 3-phosphate + Pyruvate => 1-Deoxy-D-xylulose 5-phosphate. Pyruvate + D-Glyceraldehyde 3-phosphate <=> 1-Deoxy-D-xylulose 5-phosphate + CO2 (R05636, EC 2.2.1.7). Catalysed by 1-deoxy-D-xylulose-5-phosphate synthase: RS694_06610.

This pathway is Thiamine metabolism - Rhodoferax saidenbachensis.
KEGG pathway rsb00730
Class: Metabolism > Metabolism of cofactors and vitamins
